EMBL GEMs Kibdelosporangium phytohabitans KLBMP1111: Pyrimidine metabolism
Organism: Kibdelosporangium phytohabitans KLBMP1111
4 reactions and 3 genes.
The model file names no subsystems; reactions are grouped by the subsystem or pathway that their identifiers have in BiGG, VMH, KEGG or MetaCyc, so a group may be only a fragment of its pathway.

1. DCTP deaminase (DCTPD2), EC 3.5.4.13
   CTP + H+ + H2O -> Ammonium + UTP  (cytosol)
   Genes: WP_054297550.1

2. Nucleoside-triphosphatase (UTP) (NTP7), EC 3.6.1.5
   H2O + UTP -> H+ + Phosphate + UDP  (cytosol)
   Genes: WP_083472250.1

3. ITP:cytidine 5'-phosphotransferase (ITCY), EC 2.7.1.48
   Cytidine + ITP -> CMP + H+ + IDP  (cytosol)
   Genes: WP_054296149.1

4. Uridine kinase (ITP:Uridine) (URIK3), EC 2.7.1.48
   ITP + Uridine -> H+ + IDP + UMP  (cytosol)
   Genes: WP_054296149.1